Organism: Oryza sativa Japonica Group
Source: MapMan bin assignment (MapMan store resource 541)

Genes assigned to this bin (1):
- LOC4329068 (UV-stimulated scaffold protein A homolog)

MapMan bin: DNA damage response > nucleotide excision repair (NER) > transcription-coupled nucleotide excision repair (TC-NER) > DNA repair factor (UVSSA)
Identifier: 14.6.2.4
Parent bin: DNA damage response > nucleotide excision repair (NER) > transcription-coupled nucleotide excision repair (TC-NER)
